Organism: Hymenobacter psychrotolerans DSM 18569. Proteins placed by automatic annotation (unreviewed entries).

Member: acyl phosphate:glycerol-3-phosphate acyltransferase (EC 2.3.1.275). Genes: plsY (SAMN02746009_02387, A0A1M6Z0N9)
  an acyl phosphate + sn-glycerol 3-phosphate = a 1-acyl-sn-glycero-3-phosphate + phosphate [RHEA:34075]
Member: phosphate acyltransferase (EC 2.3.1.274). Genes: plsX (SAMN02746009_01096, A0A1M6T6J4)
  a fatty acyl-[ACP] + phosphate = an acyl phosphate + holo-[ACP] [RHEA:42292]

Pathway: phospholipid metabolism (lipid metabolism) in Hymenobacter psychrotolerans DSM 18569.
